EMBL GEMs Sporomusa malonica DSM 5090: Transport, Inner Membrane
Organism: Sporomusa malonica DSM 5090
147 reactions and 93 genes.
The model file names no subsystems; reactions are grouped by the subsystem or pathway that their identifiers have in BiGG, VMH, KEGG or MetaCyc, so a group may be only a fragment of its pathway.

1. 1,2 diacylglycerol transport via flipping (periplasm to cytoplasm, n-C14:0) (12DGR140tipp)
   1,2-Diacyl-sn-glycerol (ditetradecanoyl, n-C14:0) [periplasm] => 1,2-Diacyl-sn-glycerol (ditetradecanoyl, n-C14:0) [cytosol]

2. 1,2 diacylglycerol transport via flipping (periplasm to cytoplasm, n-C16:0) (12DGR160tipp)
   1,2-Diacyl-sn-glycerol (dihexadecanoyl, n-C16:0) [periplasm] => 1,2-Diacyl-sn-glycerol (dihexadecanoyl, n-C16:0) [cytosol]

3. 1,2 diacylglycerol transport via flipping (periplasm to cytoplasm, n-C16:1) (12DGR161tipp)
   1,2-Diacyl-sn-glycerol (dihexadec-9-enoyl, n-C16:1) [periplasm] => 1,2-Diacyl-sn-glycerol (dihexadec-9-enoyl, n-C16:1) [cytosol]

4. 1,2 diacylglycerol transport via flipping (periplasm to cytoplasm, n-C18:0) (12DGR180tipp)
   1,2-Diacyl-sn-glycerol (dioctadecanoyl, n-C18:0) [periplasm] => 1,2-Diacyl-sn-glycerol (dioctadecanoyl, n-C18:0) [cytosol]

5. 1,2 diacylglycerol transport via flipping (periplasm to cytoplasm, n-C18:1) (12DGR181tipp)
   1,2-Diacyl-sn-glycerol (dioctadec-11-enoyl, n-C18:1) [periplasm] => 1,2-Diacyl-sn-glycerol (dioctadec-11-enoyl, n-C18:1) [cytosol]

6. 1,3-propanediol transporter (facilitated diffusion, periplasm) (13PPDtpp)
   1,3-Propanediol [periplasm] <=> 1,3-Propanediol [cytosol]

7. 2-Acyl-sn-glycero-3-phosphoglycerol (n-C12:0) transporter via facilitated diffusion (periplasm) (2AGPG120tipp)
   2-Acyl-sn-glycero-3-phosphoglycerol (n-C12:0) [periplasm] => 2-Acyl-sn-glycero-3-phosphoglycerol (n-C12:0) [cytosol]

8. 2-Acyl-sn-glycero-3-phosphoglycerol (n-C14:0) transporter via facilitated diffusion (periplasm) (2AGPG140tipp)
   2-Acyl-sn-glycero-3-phosphoglycerol (n-C14:0) [periplasm] => 2-Acyl-sn-glycero-3-phosphoglycerol (n-C14:0) [cytosol]

9. 2-Acyl-sn-glycero-3-phosphoglycerol (n-C14:1) transporter via facilitated diffusion (periplasm) (2AGPG141tipp)
   2-Acyl-sn-glycero-3-phosphoglycerol (n-C14:1) [periplasm] => 2-Acyl-sn-glycero-3-phosphoglycerol (n-C14:1) [cytosol]

10. 2-Acyl-sn-glycero-3-phosphoglycerol (n-C16:0) transporter via facilitated diffusion (periplasm) (2AGPG160tipp)
   2-Acyl-sn-glycero-3-phosphoglycerol (n-C16:0) [periplasm] => 2-Acyl-sn-glycero-3-phosphoglycerol (n-C16:0) [cytosol]

11. 2-Acyl-sn-glycero-3-phosphoglycerol (n-C18:0) transporter via facilitated diffusion (periplasm) (2AGPG180tipp)
   2-Acyl-sn-glycero-3-phosphoglycerol (n-C18:0) [periplasm] => 2-Acyl-sn-glycero-3-phosphoglycerol (n-C18:0) [cytosol]

12. 2DHGLCNkt tpp (2DHGLCNkt_tpp)
   H+ [periplasm] + 2-Dehydro-D-gluconate [periplasm] => H+ [cytosol] + 2-Dehydro-D-gluconate [cytosol]

13. 4-hydroxybenzoaldehyde transport in via proton symport  (periplasm) (4HBALDt2pp)
   H+ [periplasm] + 4-Hydroxybenzaldehyde [periplasm] => H+ [cytosol] + 4-Hydroxybenzaldehyde [cytosol]

14. 4 hydroxyphenylacetate transport in via proton symport periplasm (4HOXPACt2pp)
   H+ [periplasm] + 4-Hydroxyphenylacetate [periplasm] => H+ [cytosol] + 4-Hydroxyphenylacetate [cytosol]
   Genes: WP_084574613.1 or WP_084574818.1 or WP_084575243.1

15. Acetoacetate transport via proton symport  (periplasm) (ACACt2pp)
   Acetoacetate [periplasm] + H+ [periplasm] <=> Acetoacetate [cytosol] + H+ [cytosol]
   Genes: WP_084575595.1

16. N-Acetyl-D-glucosamine transport via PEP:Pyr PTS  (periplasm) (ACGAptspp)
   Phosphoenolpyruvate [cytosol] + N-Acetyl-D-glucosamine [periplasm] => N-Acetyl-D-glucosamine 6-phosphate [cytosol] + Pyruvate [cytosol]
   Genes: WP_084574791.1 and WP_084574882.1 and WP_084576766.1

17. O-Acetyl-L-serine export via facilitated transport (ACSERtpp)
   O-Acetyl-L-serine [cytosol] => O-Acetyl-L-serine [periplasm]
   Genes: WP_084577461.1

18. Adenine transport via proton symport (reversible) (periplasm) (ADEt2rpp)
   Adenine [periplasm] + H+ [periplasm] <=> Adenine [cytosol] + H+ [cytosol]
   Genes: WP_084576012.1 or WP_084577351.1

19. Adenosine transport in via proton symport (periplasm) (ADNt2pp)
   Adenosine [periplasm] + H+ [periplasm] <=> Adenosine [cytosol] + H+ [cytosol]

20. D-alanyl-D-alanine (DalaDala) transport via ABC system (periplasm) (ALAALAabcpp)
   ATP [cytosol] + H2O [cytosol] + D-Alanyl-D-alanine [periplasm] => ADP [cytosol] + D-Alanyl-D-alanine [cytosol] + H+ [cytosol] + Phosphate [cytosol]
   Genes: WP_084573911.1 and WP_084577893.1 and WP_084577894.1 and WP_084577895.1 and WP_084577896.1

21. L-arginine transport via ABC system (periplasm) (ARGabcpp), EC 3.6.3.21
   ATP [cytosol] + H2O [cytosol] + L-Arginine [periplasm] => ADP [cytosol] + L-Arginine [cytosol] + H+ [cytosol] + Phosphate [cytosol]
   Genes: WP_084574152.1 and WP_084574154.1

22. Arsenite transporter via sodium antiport (periplasm) (ASO3t4pp)
   Arsenite [cytosol] + Sodium [periplasm] => Sodium [cytosol] + Arsenite [periplasm]

23. Arsenate reversible transport via symport (periplasm) (ASO4rt2rpp)
   H+ [periplasm] + Arsenate [periplasm] <=> Arsenate [cytosol] + H+ [cytosol]
   Genes: WP_084578162.1

24. L-aspartate transport in via proton symport (periplasm) (ASPt2pp)
   L-Aspartate [periplasm] + H+ [periplasm] => L-Aspartate [cytosol] + H+ [cytosol]
   Genes: WP_084578013.1

25. Butanesulfonate transport via ABC system (periplasm) (BUTSO3abcpp)
   ATP [cytosol] + H2O [cytosol] + Butanesulfonate [periplasm] => ADP [cytosol] + Butanesulfonate [cytosol] + H+ [cytosol] + Phosphate [cytosol]
   Genes: WP_084578419.1 and WP_084578420.1 and WP_084578421.1

26. Butyrate transport via proton symport, reversible (periplasm) (BUTt2rpp)
   Butyrate (n-C4:0) [periplasm] + H+ [periplasm] <=> Butyrate (n-C4:0) [cytosol] + H+ [cytosol]
   Genes: WP_084575595.1

27. Benzaldehyde transport in via proton symport (periplasm) (BZALt2pp)
   H+ [periplasm] + Benzaldehyde [periplasm] => H+ [cytosol] + Benzaldehyde [cytosol]

28. Benzoate transport in via proton symport (periplasm) (BZt1pp)
   H+ [periplasm] + Benzoate [periplasm] => H+ [cytosol] + Benzoate [cytosol]
   Genes: WP_084577480.1

29. Cadmium (Cd+2) transport out via proton antiport (periplasm) (CD2t4pp)
   Cadmium [cytosol] + H+ [periplasm] + Potassium [periplasm] => H+ [cytosol] + Potassium [cytosol] + Cadmium [periplasm]
   Genes: WP_084574424.1 and WP_084574425.1 and WP_084574727.1 and WP_084576064.1

30. L-Cysteinylglycine (Cys-Gly) transport via ABC system (periplasm) (CGLYabcpp)
   ATP [cytosol] + H2O [cytosol] + Cys-Gly [periplasm] => ADP [cytosol] + Cys-Gly [cytosol] + H+ [cytosol] + Phosphate [cytosol]
   Genes: WP_084573911.1 and WP_084577893.1 and WP_084577894.1 and WP_084577895.1 and WP_084577896.1

31. Choline transport via proton symport (periplasm) (CHLt2pp)
   Choline [periplasm] + H+ [periplasm] => Choline [cytosol] + H+ [cytosol]
   Genes: WP_084578091.1

32. CO2 transporter via diffusion (periplasm) (CO2tpp)
   CO2 [periplasm] <=> CO2 [cytosol]
   Genes: none (spontaneous)

33. Cobalt transport out via proton antiporter (periplasm) (COBALTt4pp)
   Co2+ [cytosol] + H+ [periplasm] + Potassium [periplasm] => H+ [cytosol] + Potassium [cytosol] + Co2+ [periplasm]
   Genes: WP_084574424.1 and WP_084574425.1 and WP_084574727.1 and WP_084576064.1

34. P-cresol transport out via proton antiport (periplasm) (CRESt2ipp)
   P-Cresol [cytosol] + H+ [periplasm] => H+ [cytosol] + P-Cresol [periplasm]

35. L-carnitine outward transport (H+ antiport) (CRNt2rpp)
   L-Carnitine [periplasm] + H+ [periplasm] <=> L-Carnitine [cytosol] + H+ [cytosol]

36. Carnitine/butyrobetaine antiporter (periplasm) (CRNt7pp)
   Gamma-butyrobetaine [cytosol] + L-Carnitine [periplasm] => L-Carnitine [cytosol] + Gamma-butyrobetaine [periplasm]
   Genes: WP_084573746.1

37. Chromate transport via ABC system (periplasm) (CRO4abcpp)
   ATP [cytosol] + H2O [cytosol] + Chromate [periplasm] => ADP [cytosol] + H+ [cytosol] + Phosphate [cytosol] + Chromate [cytosol]
   Genes: WP_084573568.1 and WP_084573569.1 and WP_084573570.1 and WP_084573571.1

38. Copper transport via ABC system (periplasm) (CUabcpp), EC 3.6.3.4
   ATP [cytosol] + H2O [cytosol] + Cu2+ [periplasm] => ADP [cytosol] + Cu2+ [cytosol] + H+ [cytosol] + Phosphate [cytosol]
   Genes: WP_084573873.1 and WP_084576101.1 and WP_084576246.1

39. D-alanine transport in via proton symport (periplasm) (DALAt2pp)
   D-Alanine [periplasm] + H+ [periplasm] => D-Alanine [cytosol] + H+ [cytosol]

40. D-arabinose transport via proton antiport (periplasm) (DARBt3ipp)
   H+ [periplasm] + D Arabinose [cytosol] => H+ [cytosol] + D Arabinose [periplasm]
   Genes: WP_084574492.1 or WP_084577804.1

41. D-lactate transport via proton symport (periplasm) (D_LACt2pp)
   H+ [periplasm] + D-Lactate [periplasm] <=> H+ [cytosol] + D-Lactate [cytosol]
   Genes: WP_084575924.1

42. Ethanesulfonate transport via ABC system (periplasm) (ETHSO3abcpp)
   ATP [cytosol] + H2O [cytosol] + Ethanesulfonate [periplasm] => ADP [cytosol] + Ethanesulfonate [cytosol] + H+ [cytosol] + Phosphate [cytosol]
   Genes: WP_084578419.1 and WP_084578420.1 and WP_084578421.1

43. Ethanol reversible transport via diffusion (periplasm) (ETOHtrpp)
   Ethanol [periplasm] <=> Ethanol [cytosol]
   Genes: none (spontaneous)

44. Fatty-acid--CoA ligase (isovalerate transport via vectoral Co-A coupling) (FACOAL50It2pp)
   ATP [cytosol] + CoA [cytosol] + H+ [periplasm] + 3-Methylbutanoic acid [periplasm] => AMP [cytosol] + H+ [cytosol] + Diphosphate [cytosol] + Isovaleryl-CoA [cytosol]

45. Iron (III) transport via ABC system (GTP) (periplasm) (FE3Gabcpp)
   GTP [cytosol] + H2O [cytosol] + Fe3+ [periplasm] => Fe3+ [cytosol] + GDP [cytosol] + H+ [cytosol] + Phosphate [cytosol]
   Genes: WP_084577668.1

46. D-fructose transport via PEP:Pyr PTS (periplasm) (FRUptspp)
   Phosphoenolpyruvate [cytosol] + D-Fructose [periplasm] => D-Fructose 1-phosphate [cytosol] + Pyruvate [cytosol]

47. Fumarate transport via proton symport (3 H) (periplasm) (FUMt2_3pp)
   Fumarate [periplasm] + 3 H+ [periplasm] => Fumarate [cytosol] + 3 H+ [cytosol]
   Genes: WP_084574898.1

48. Succinate:fumarate antiporter (periplasm) (SUCFUMtpp)
   Succinate [cytosol] + Fumarate [periplasm] <=> Fumarate [cytosol] + Succinate [periplasm]
   Genes: WP_084574898.1

49. Sn-glycerol-3-phosphoethanolamine transport via ABC system (periplasm) (G3PEabcpp)
   ATP [cytosol] + H2O [cytosol] + Sn-Glycero-3-phosphoethanolamine [periplasm] => ADP [cytosol] + Sn-Glycero-3-phosphoethanolamine [cytosol] + H+ [cytosol] + Phosphate [cytosol]

50. Sn-glycerol-3-phosphoglycerol transport via ABC system (periplasm) (G3PGabcpp)
   ATP [cytosol] + H2O [cytosol] + Glycerophosphoglycerol [periplasm] => ADP [cytosol] + Glycerophosphoglycerol [cytosol] + H+ [cytosol] + Phosphate [cytosol]

51. D-galactonate transport via proton symport (periplasm) (GALCTNt2pp)
   D-Galactonate [periplasm] + H+ [periplasm] => D-Galactonate [cytosol] + H+ [cytosol]
   Genes: WP_084575502.1 or WP_084576944.1

52. D-galactarte transport via proton symport, reversible (periplasm) (GALCTt2rpp)
   D-Galactarate [periplasm] + H+ [periplasm] <=> D-Galactarate [cytosol] + H+ [cytosol]
   Genes: WP_084573688.1 or WP_084576944.1

53. D-galactose transport in via proton symport (periplasm) (GALt2pp)
   D-Galactose [periplasm] + H+ [periplasm] => D-Galactose [cytosol] + H+ [cytosol]
   Genes: WP_084574526.1

54. D-glucarate transport via proton symport, reversible (periplasm) (GLCRt2rpp)
   D-Glucarate [periplasm] + H+ [periplasm] <=> D-Glucarate [cytosol] + H+ [cytosol]
   Genes: WP_084573688.1 or WP_084576944.1

55. D-glucose transport in via proton symport (periplasm) (GLCt2pp)
   D-Glucose [periplasm] + H+ [periplasm] => D-Glucose [cytosol] + H+ [cytosol]
   Genes: WP_084574526.1

56. L-glutamine transport via ABC system (periplasm) (GLNabcpp), EC 3.6.3.21
   ATP [cytosol] + H2O [cytosol] + L-Glutamine [periplasm] => ADP [cytosol] + L-Glutamine [cytosol] + H+ [cytosol] + Phosphate [cytosol]
   Genes: (WP_084574152.1 and WP_084574154.1) or (WP_084573871.1 and WP_084574151.1 and WP_084574152.1) or (WP_084574025.1 and WP_084574151.1 and WP_084574152.1) or (WP_084574151.1 and WP_084574152.1 and WP_084574154.1)

57. L-glutamate transport via proton symport, reversible (periplasm) (GLUt2rpp)
   L-Glutamate [periplasm] + H+ [periplasm] <=> L-Glutamate [cytosol] + H+ [cytosol]
   Genes: WP_084578013.1

58. Glycerol-3-phosphate : phosphate antiporter (periplasm) (GLYC3Pt6pp)
   Phosphate [cytosol] + Glycerol 3-phosphate [periplasm] => Glycerol 3-phosphate [cytosol] + Phosphate [periplasm]
   Genes: WP_084577029.1

59. Glycolate transport via proton symport, reversible (periplasm) (GLYCLTt2rpp)
   Glycolate [periplasm] + H+ [periplasm] <=> Glycolate [cytosol] + H+ [cytosol]
   Genes: WP_084575924.1

60. Glycerol transport via channel (periplasm) (GLYCtpp)
   Glycerol [cytosol] <=> Glycerol [periplasm]
   Genes: none (spontaneous)

61. Guanine transport in via proton symport (periplasm) (GUAt2pp)
   Guanine [periplasm] + H+ [periplasm] => Guanine [cytosol] + H+ [cytosol]
   Genes: WP_084576012.1 or WP_084577351.1

62. Guanine transport via diffusion (periplasm) (GUAtpp)
   Guanine [periplasm] <=> Guanine [cytosol]
   Genes: WP_084574690.1

63. H2O transport via diffusion (periplasm) (H2Otpp)
   H2O [periplasm] <=> H2O [cytosol]
   Genes: none (spontaneous)

64. Hydrogen transport diffusion (periplasm) (H2tpp)
   H2 [periplasm] <=> H2 [cytosol]
   Genes: none (spontaneous)

65. Hexanoate transport via proton symport, reversible (periplasm) (HEXt2rpp)
   H+ [periplasm] + Hexanoate (n-C6:0) [periplasm] <=> H+ [cytosol] + Hexanoate (n-C6:0) [cytosol]
   Genes: WP_084575595.1

66. L-histidine transport via ABC system (periplasm) (HISabcpp), EC 3.6.3.21
   ATP [cytosol] + H2O [cytosol] + L-Histidine [periplasm] => ADP [cytosol] + H+ [cytosol] + L-Histidine [cytosol] + Phosphate [cytosol]
   Genes: WP_084574152.1 and WP_084574154.1

67. L-histidine reversible transport via proton symport (periplasm) (HISt2rpp)
   H+ [periplasm] + L-Histidine [periplasm] <=> H+ [cytosol] + L-Histidine [cytosol]
   Genes: WP_084573833.1

68. Hypoxanthine transport in via proton symport (periplasm) (HXANt2pp)
   H+ [periplasm] + Hypoxanthine [periplasm] => H+ [cytosol] + Hypoxanthine [cytosol]
   Genes: WP_084577351.1

69. ICITt kt (ICITt_kt)
   H+ [periplasm] + Isocitrate [periplasm] <=> H+ [cytosol] + Isocitrate [cytosol]
   Genes: WP_084575963.1

70. L-isoleucine transport via ABC system (periplasm) (ILEabcpp)
   ATP [cytosol] + H2O [cytosol] + L-Isoleucine [periplasm] => ADP [cytosol] + H+ [cytosol] + L-Isoleucine [cytosol] + Phosphate [cytosol]
   Genes: (WP_084575978.1 and WP_084576709.1 and WP_084578509.1 and WP_084578511.1 and WP_084578513.1) or (WP_084575978.1 and WP_084578139.1 and WP_084578509.1 and WP_084578511.1 and WP_084578513.1)

71. Isethionate transport via ABC system (periplasm) (ISETACabcpp)
   ATP [cytosol] + H2O [cytosol] + Isethionic acid [periplasm] => ADP [cytosol] + H+ [cytosol] + Isethionic acid [cytosol] + Phosphate [cytosol]
   Genes: WP_084578419.1 and WP_084578420.1 and WP_084578421.1

72. KDO(2)-lipid IV A transport via ABC system (periplasm) (K2L4Aabcpp)
   ATP [cytosol] + H2O [cytosol] + KDO(2)-lipid IV(A) [cytosol] => ADP [cytosol] + H+ [cytosol] + Phosphate [cytosol] + KDO(2)-lipid IV(A) [periplasm]
   Genes: WP_084574030.1 or WP_084577035.1

73. Lactose transport via proton aniport (periplasm) (LCTSt3ipp)
   Lactose [cytosol] + H+ [periplasm] => H+ [cytosol] + Lactose [periplasm]
   Genes: WP_084574492.1

74. L-cysteate transport via ABC system (periplasm) (LCYSTabcpp)
   ATP [cytosol] + H2O [cytosol] + L-Cysteate [periplasm] => ADP [cytosol] + H+ [cytosol] + Phosphate [cytosol] + L-Cysteate [cytosol]
   Genes: WP_084578419.1 and WP_084578420.1 and WP_084578421.1

75. L-leucine transport via ABC system (periplasm) (LEUabcpp)
   ATP [cytosol] + H2O [cytosol] + L-Leucine [periplasm] => ADP [cytosol] + H+ [cytosol] + L-Leucine [cytosol] + Phosphate [cytosol]
   Genes: (WP_084575978.1 and WP_084578139.1 and WP_084578509.1 and WP_084578511.1) or (WP_084575978.1 and WP_084576709.1 and WP_084578509.1 and WP_084578511.1 and WP_084578513.1) or (WP_084575978.1 and WP_084578139.1 and WP_084578509.1 and WP_084578511.1 and WP_084578513.1)

76. L-lactate reversible transport via proton symport (periplasm) (L_LACt2rpp)
   H+ [periplasm] + L-Lactate [periplasm] <=> H+ [cytosol] + L-Lactate [cytosol]
   Genes: WP_084575924.1

77. Melibiose transport in via antiport (periplasm) (MELIBt3ipp)
   Melibiose [cytosol] + H+ [periplasm] => H+ [cytosol] + Melibiose [periplasm]
   Genes: WP_084574492.1

78. Methanol reversible transport via diffusion (periplasm) (MEOHtrpp)
   Methanol [periplasm] <=> Methanol [cytosol]
   Genes: none (spontaneous)

79. Methanesulfonate transport via ABC system (periplasm) (MSO3abcpp)
   ATP [cytosol] + H2O [cytosol] + Methanesulfonate [periplasm] => ADP [cytosol] + H+ [cytosol] + Methanesulfonate [cytosol] + Phosphate [cytosol]
   Genes: WP_084578419.1 and WP_084578420.1 and WP_084578421.1

80. Nickel transport out via antiport (periplasm) (NI2t4pp)
   Nickel [cytosol] + H+ [periplasm] + Potassium [periplasm] => H+ [cytosol] + Potassium [cytosol] + Nickel [periplasm]
   Genes: WP_084574424.1 and WP_084574425.1 and WP_084574727.1 and WP_084576064.1

81. Oxalate:Formate antiporter (periplasm) (OXFOt4pp)
   Formate [cytosol] + Oxalate [periplasm] <=> Oxalate [cytosol] + Formate [periplasm]
   Genes: WP_084573947.1

82. Phosphatidate transport via ABC system (n-C12:0, periplasm) (PA120abcpp)
   ATP [cytosol] + H2O [cytosol] + 1,2-didodecanoyl-sn-glycerol 3-phosphate [cytosol] => ADP [cytosol] + H+ [cytosol] + Phosphate [cytosol] + 1,2-didodecanoyl-sn-glycerol 3-phosphate [periplasm]
   Genes: WP_084574030.1 or WP_084577035.1

83. Phosphatidate transport via ABC system (n-C14:0, periplasm) (PA140abcpp)
   ATP [cytosol] + H2O [cytosol] + 1,2-ditetradecanoyl-sn-glycerol 3-phosphate [cytosol] => ADP [cytosol] + H+ [cytosol] + Phosphate [cytosol] + 1,2-ditetradecanoyl-sn-glycerol 3-phosphate [periplasm]
   Genes: WP_084574030.1 or WP_084577035.1

84. Phosphatidate transport via ABC system (n-C14:1, periplasm) (PA141abcpp)
   ATP [cytosol] + H2O [cytosol] + 1,2-ditetradec-7-enoyl-sn-glycerol 3-phosphate [cytosol] => ADP [cytosol] + H+ [cytosol] + Phosphate [cytosol] + 1,2-ditetradec-7-enoyl-sn-glycerol 3-phosphate [periplasm]
   Genes: WP_084574030.1 or WP_084577035.1

85. Phosphatidate transport via ABC system (n-C16:0, periplasm) (PA160abcpp)
   ATP [cytosol] + H2O [cytosol] + 1,2-dihexadecanoyl-sn-glycerol 3-phosphate [cytosol] => ADP [cytosol] + H+ [cytosol] + Phosphate [cytosol] + 1,2-dihexadecanoyl-sn-glycerol 3-phosphate [periplasm]
   Genes: WP_084574030.1 or WP_084577035.1

86. Phosphatidate transport via ABC system (n-C16:1, periplasm) (PA161abcpp)
   ATP [cytosol] + H2O [cytosol] + 1,2-dihexadec-9-enoyl-sn-glycerol 3-phosphate [cytosol] => ADP [cytosol] + H+ [cytosol] + Phosphate [cytosol] + 1,2-dihexadec-9-enoyl-sn-glycerol 3-phosphate [periplasm]
   Genes: WP_084574030.1 or WP_084577035.1

87. Phosphatidate transport via ABC system (n-C18:0, periplasm) (PA180abcpp)
   ATP [cytosol] + H2O [cytosol] + 1,2-dioctadecanoyl-sn-glycerol 3-phosphate [cytosol] => ADP [cytosol] + H+ [cytosol] + Phosphate [cytosol] + 1,2-dioctadecanoyl-sn-glycerol 3-phosphate [periplasm]
   Genes: WP_084574030.1 or WP_084577035.1

88. Phosphatidate transport via ABC system (n-C18:1, periplasm) (PA181abcpp)
   ATP [cytosol] + H2O [cytosol] + 1,2-dioctadec-11-enoyl-sn-glycerol 3-phosphate [cytosol] => ADP [cytosol] + H+ [cytosol] + Phosphate [cytosol] + 1,2-dioctadec-11-enoyl-sn-glycerol 3-phosphate [periplasm]
   Genes: WP_084574030.1 or WP_084577035.1

89. Phenylacetic acid transport via sodium symport MSF (PACt3)
   Sodium [periplasm] + Phenylacetic acid [periplasm] <=> Sodium [cytosol] + Phenylacetic acid [cytosol]

90. Phosphatidylethanolamine transport via ABC system (n-C12:0, periplasm) (PE120abcpp)
   ATP [cytosol] + H2O [cytosol] + Phosphatidylethanolamine (didodecanoyl, n-C12:0) [cytosol] => ADP [cytosol] + H+ [cytosol] + Phosphate [cytosol] + Phosphatidylethanolamine (didodecanoyl, n-C12:0) [periplasm]
   Genes: WP_084574030.1 or WP_084576102.1 or WP_084577035.1

91. Phosphatidylethanolamine transport via ABC system (n-C14:0, periplasm) (PE140abcpp)
   ATP [cytosol] + H2O [cytosol] + Phosphatidylethanolamine (ditetradecanoyl, n-C14:0) [cytosol] => ADP [cytosol] + H+ [cytosol] + Phosphate [cytosol] + Phosphatidylethanolamine (ditetradecanoyl, n-C14:0) [periplasm]
   Genes: WP_084574030.1 or WP_084577035.1

92. Phosphatidylethanolamine transport via ABC system (n-C14:1, periplasm) (PE141abcpp)
   ATP [cytosol] + H2O [cytosol] + Phosphatidylethanolamine (ditetradec-7-enoyl, n-C14:1) [cytosol] => ADP [cytosol] + H+ [cytosol] + Phosphate [cytosol] + Phosphatidylethanolamine (ditetradec-7-enoyl, n-C14:1) [periplasm]
   Genes: WP_084574030.1 or WP_084577035.1

93. Phosphatidylethanolamine transport via ABC system (n-C16:0, periplasm) (PE160abcpp)
   ATP [cytosol] + H2O [cytosol] + Phosphatidylethanolamine (dihexadecanoyl, n-C16:0) [cytosol] => ADP [cytosol] + H+ [cytosol] + Phosphate [cytosol] + Phosphatidylethanolamine (dihexadecanoyl, n-C16:0) [periplasm]
   Genes: WP_084574030.1 or WP_084576102.1 or WP_084577035.1

94. Phosphatidylethanolamine transport via ABC system (n-C16:1, periplasm) (PE161abcpp)
   ATP [cytosol] + H2O [cytosol] + Phosphatidylethanolamine (dihexadec-9enoyl, n-C16:1) [cytosol] => ADP [cytosol] + H+ [cytosol] + Phosphate [cytosol] + Phosphatidylethanolamine (dihexadec-9enoyl, n-C16:1) [periplasm]
   Genes: WP_084574030.1 or WP_084576102.1 or WP_084577035.1

95. Phosphatidylethanolamine transport via ABC system (n-C18:0, periplasm) (PE180abcpp)
   ATP [cytosol] + H2O [cytosol] + Phosphatidylethanolamine (dioctadecanoyl, n-C18:0) [cytosol] => ADP [cytosol] + H+ [cytosol] + Phosphate [cytosol] + Phosphatidylethanolamine (dioctadecanoyl, n-C18:0) [periplasm]
   Genes: WP_084574030.1 or WP_084576102.1 or WP_084577035.1

96. Phosphatidylethanolamine transport via ABC system (n-C18:1, periplasm) (PE181abcpp)
   ATP [cytosol] + H2O [cytosol] + Phosphatidylethanolamine (dioctadec-11-enoyl, n-C18:1) [cytosol] => ADP [cytosol] + H+ [cytosol] + Phosphate [cytosol] + Phosphatidylethanolamine (dioctadec-11-enoyl, n-C18:1) [periplasm]
   Genes: WP_084574030.1 or WP_084576102.1 or WP_084577035.1

97. Phosphatidylglycerol transport via ABC system (n-C12:0, periplasm) (PG120abcpp)
   ATP [cytosol] + H2O [cytosol] + Phosphatidylglycerol (didodecanoyl, n-C12:0) [cytosol] => ADP [cytosol] + H+ [cytosol] + Phosphate [cytosol] + Phosphatidylglycerol (didodecanoyl, n-C12:0) [periplasm]
   Genes: WP_084574030.1 or WP_084577035.1

98. Phosphatidylglycerol transport via ABC system (n-C14:0, periplasm) (PG140abcpp)
   ATP [cytosol] + H2O [cytosol] + Phosphatidylglycerol (ditetradecanoyl, n-C14:0) [cytosol] => ADP [cytosol] + H+ [cytosol] + Phosphate [cytosol] + Phosphatidylglycerol (ditetradecanoyl, n-C14:0) [periplasm]
   Genes: WP_084574030.1 or WP_084577035.1

99. Phosphatidylglycerol transport via ABC system (n-C14:1, periplasm) (PG141abcpp)
   ATP [cytosol] + H2O [cytosol] + Phosphatidylglycerol (ditetradec-7-enoyl, n-C14:1) [cytosol] => ADP [cytosol] + H+ [cytosol] + Phosphate [cytosol] + Phosphatidylglycerol (ditetradec-7-enoyl, n-C14:1) [periplasm]
   Genes: WP_084574030.1 or WP_084577035.1

100. Phosphatidylglycerol transport via ABC system (n-C16:0, periplasm) (PG160abcpp)
   ATP [cytosol] + H2O [cytosol] + Phosphatidylglycerol (dihexadecanoyl, n-C16:0) [cytosol] => ADP [cytosol] + H+ [cytosol] + Phosphate [cytosol] + Phosphatidylglycerol (dihexadecanoyl, n-C16:0) [periplasm]
   Genes: WP_084574030.1 or WP_084577035.1

101. Phosphatidylglycerol transport via ABC system (n-C16:1, periplasm) (PG161abcpp)
   ATP [cytosol] + H2O [cytosol] + Phosphatidylglycerol (dihexadec-9-enoyl, n-C16:1) [cytosol] => ADP [cytosol] + H+ [cytosol] + Phosphate [cytosol] + Phosphatidylglycerol (dihexadec-9-enoyl, n-C16:1) [periplasm]
   Genes: WP_084574030.1 or WP_084577035.1

102. Phosphatidylglycerol transport via ABC system (n-C18:0, periplasm) (PG180abcpp)
   ATP [cytosol] + H2O [cytosol] + Phosphatidylglycerol (dioctadecanoyl, n-C18:0) [cytosol] => ADP [cytosol] + H+ [cytosol] + Phosphate [cytosol] + Phosphatidylglycerol (dioctadecanoyl, n-C18:0) [periplasm]
   Genes: WP_084574030.1 or WP_084577035.1

103. Phosphatidylglycerol transport via ABC system (n-C18:1, periplasm) (PG181abcpp)
   ATP [cytosol] + H2O [cytosol] + Phosphatidylglycerol (dioctadec-11-enoyl, n-C18:1) [cytosol] => ADP [cytosol] + H+ [cytosol] + Phosphate [cytosol] + Phosphatidylglycerol (dioctadec-11-enoyl, n-C18:1) [periplasm]
   Genes: WP_084574030.1 or WP_084577035.1

104. Phosphatidylglycerophosphate transport via ABC system (n-C12:0, periplasm) (PGP120abcpp)
   ATP [cytosol] + H2O [cytosol] + Phosphatidylglycerophosphate (didodecanoyl, n-C12:0) [cytosol] => ADP [cytosol] + H+ [cytosol] + Phosphate [cytosol] + Phosphatidylglycerophosphate (didodecanoyl, n-C12:0) [periplasm]
   Genes: WP_084574030.1 or WP_084576102.1 or WP_084577035.1

105. Phosphatidylglycerophosphate transport via ABC system (n-C14:0, periplasm) (PGP140abcpp)
   ATP [cytosol] + H2O [cytosol] + Phosphatidylglycerophosphate (ditetradecanoyl, n-C14:0) [cytosol] => ADP [cytosol] + H+ [cytosol] + Phosphate [cytosol] + Phosphatidylglycerophosphate (ditetradecanoyl, n-C14:0) [periplasm]
   Genes: WP_084574030.1 or WP_084577035.1

106. Phosphatidylglycerophosphate transport via ABC system (n-C14:1, periplasm) (PGP141abcpp)
   ATP [cytosol] + H2O [cytosol] + Phosphatidylglycerophosphate (ditetradec-7-enoyl, n-C14:1) [cytosol] => ADP [cytosol] + H+ [cytosol] + Phosphate [cytosol] + Phosphatidylglycerophosphate (ditetradec-7-enoyl, n-C14:1) [periplasm]
   Genes: WP_084574030.1 or WP_084577035.1

107. Phosphatidylglycerophosphate transport via ABC system (n-C16:0, periplasm) (PGP160abcpp)
   ATP [cytosol] + H2O [cytosol] + Phosphatidylglycerophosphate (dihexadecanoyl, n-C16:0) [cytosol] => ADP [cytosol] + H+ [cytosol] + Phosphate [cytosol] + Phosphatidylglycerophosphate (dihexadecanoyl, n-C16:0) [periplasm]
   Genes: WP_084574030.1 or WP_084576102.1 or WP_084577035.1

108. Phosphatidylglycerophosphate transport via ABC system (n-C16:1, periplasm) (PGP161abcpp)
   ATP [cytosol] + H2O [cytosol] + Phosphatidylglycerophosphate (dihexadec-9-enoyl, n-C16:1) [cytosol] => ADP [cytosol] + H+ [cytosol] + Phosphate [cytosol] + Phosphatidylglycerophosphate (dihexadec-9-enoyl, n-C16:1) [periplasm]
   Genes: WP_084574030.1 or WP_084576102.1 or WP_084577035.1

109. Phosphatidylglycerophosphate transport via ABC system (n-C18:0, periplasm) (PGP180abcpp)
   ATP [cytosol] + H2O [cytosol] + Phosphatidylglycerophosphate (dioctadecanoyl, n-C18:0) [cytosol] => ADP [cytosol] + H+ [cytosol] + Phosphate [cytosol] + Phosphatidylglycerophosphate (dioctadecanoyl, n-C18:0) [periplasm]
   Genes: WP_084574030.1 or WP_084576102.1 or WP_084577035.1

110. Protoheme transport via ABC system (periplasm) (PHEMEabcpp), EC 3.6.3.41
   ATP [cytosol] + H2O [cytosol] + Protoheme [cytosol] => ADP [cytosol] + H+ [cytosol] + Phosphate [cytosol] + Protoheme [periplasm]
   Genes: WP_084575189.1 and WP_084575192.1 and WP_084575193.1

111. L-phenylalanine reversible transport via proton symport (periplasm) (PHEt2rpp)
   H+ [periplasm] + L-Phenylalanine [periplasm] <=> H+ [cytosol] + L-Phenylalanine [cytosol]
   Genes: WP_084573833.1 or WP_084577879.1

112. Inorganic diphosphatase (one proton translocation) (periplasm) (PPA_1pp), EC 3.6.1.1
   H2O [cytosol] + Diphosphate [cytosol] => 2 Phosphate [cytosol] + H+ [periplasm]
   Genes: WP_084574269.1

113. Na+/Propionate symporter (periplasm) (PPAt4pp)
   Sodium [periplasm] + Propionate (n-C3:0) [periplasm] => Sodium [cytosol] + Propionate (n-C3:0) [cytosol]
   Genes: WP_084573872.1

114. L-Prolinylglycine (Pro-Gly) transport via ABC system (periplasm) (PROGLYabcpp)
   ATP [cytosol] + H2O [cytosol] + L-Prolinylglycine [periplasm] => ADP [cytosol] + H+ [cytosol] + Phosphate [cytosol] + L-Prolinylglycine [cytosol]
   Genes: WP_084573911.1 and WP_084577893.1 and WP_084577894.1 and WP_084577895.1 and WP_084577896.1

115. Na+/Proline-L symporter (periplasm) (PROt4pp)
   Sodium [periplasm] + L-Proline [periplasm] => Sodium [cytosol] + L-Proline [cytosol]
   Genes: WP_084573872.1

116. Putrescine transport via ABC system (periplasm) (PTRCabcpp), EC 3.6.3.31
   ATP [cytosol] + H2O [cytosol] + Putrescine [periplasm] => ADP [cytosol] + H+ [cytosol] + Phosphate [cytosol] + Putrescine [cytosol]
   Genes: WP_084574363.1

117. Putrescine transport in via proton symport (PTRCt2pp)
   H+ [periplasm] + Putrescine [periplasm] => H+ [cytosol] + Putrescine [cytosol]
   Genes: WP_084576503.1

118. D-ribose transport via ABC system (periplasm) (RIBabcpp), EC 3.6.3.17
   ATP [cytosol] + H2O [cytosol] + D-Ribose [periplasm] => ADP [cytosol] + H+ [cytosol] + Phosphate [cytosol] + D-Ribose [cytosol]
   Genes: WP_084573624.1 or (WP_084578540.1 and WP_084578541.1 and WP_084578542.1 and WP_084578543.1)

119. Sulfite transport via ABC system (periplasm) (SO3abcpp)
   ATP [cytosol] + H2O [cytosol] + Sulfite [periplasm] => ADP [cytosol] + H+ [cytosol] + Phosphate [cytosol] + Sulfite [cytosol]
   Genes: WP_084573568.1 and WP_084573569.1 and WP_084573570.1 and WP_084573571.1

120. Sulfoacetate transport via ABC system (periplasm) (SULFACabcpp)
   ATP [cytosol] + H2O [cytosol] + Sulfoacetate [periplasm] => ADP [cytosol] + H+ [cytosol] + Phosphate [cytosol] + Sulfoacetate [cytosol]
   Genes: WP_084578419.1 and WP_084578420.1 and WP_084578421.1

121. Taurine transport via ABC system (periplasm) (TAURabcpp), EC 3.6.3.36
   ATP [cytosol] + H2O [cytosol] + Taurine [periplasm] => ADP [cytosol] + H+ [cytosol] + Phosphate [cytosol] + Taurine [cytosol]
   Genes: WP_084578419.1 and WP_084578420.1 and WP_084578421.1

122. L-tryptophan reversible transport via proton symport (periplasm) (TRPt2rpp)
   H+ [periplasm] + L-Tryptophan [periplasm] <=> H+ [cytosol] + L-Tryptophan [cytosol]
   Genes: WP_084573833.1

123. L-tyrosine reversible transport via proton symport (periplasm) (TYRt2rpp)
   H+ [periplasm] + L-Tyrosine [periplasm] <=> H+ [cytosol] + L-Tyrosine [cytosol]
   Genes: WP_084573833.1 or WP_084577879.1

124. Uracil transport in via proton symport (periplasm) (URAt2pp)
   H+ [periplasm] + Uracil [periplasm] => H+ [cytosol] + Uracil [cytosol]
   Genes: WP_084576024.1 or WP_084578286.1

125. L-valine transport via ABC system (periplasm) (VALabcpp)
   ATP [cytosol] + H2O [cytosol] + L-Valine [periplasm] => ADP [cytosol] + H+ [cytosol] + Phosphate [cytosol] + L-Valine [cytosol]
   Genes: (WP_084575978.1 and WP_084576709.1 and WP_084578509.1 and WP_084578511.1 and WP_084578513.1) or (WP_084575978.1 and WP_084578139.1 and WP_084578509.1 and WP_084578511.1 and WP_084578513.1)

126. Xanthine transport in via proton symport (periplasm) (XANt2pp)
   H+ [periplasm] + Xanthine [periplasm] => H+ [cytosol] + Xanthine [cytosol]
   Genes: WP_084576012.1

127. Zinc transport out via antiport (periplasm) (ZN2t4pp)
   Zinc [cytosol] + H+ [periplasm] + Potassium [periplasm] => H+ [cytosol] + Potassium [cytosol] + Zinc [periplasm]
   Genes: WP_084574424.1 and WP_084574425.1 and WP_084574727.1 and WP_084576064.1

128. L-arabinose transport via proton symport (periplasm) (ARBt2rpp)
   L-Arabinose [periplasm] + H+ [periplasm] <=> L-Arabinose [cytosol] + H+ [cytosol]

129. L-arabinose transport via proton antiport (periplasm) (ARBt3ipp)
   L-Arabinose [cytosol] + H+ [periplasm] => H+ [cytosol] + L-Arabinose [periplasm]
   Genes: WP_084574492.1

130. Citrate transport out via proton antiport (periplasm) (CITt3pp)
   Citrate [cytosol] + H+ [periplasm] => H+ [cytosol] + Citrate [periplasm]

131. Citrate transport via succinate antiport (periplasm) (CITt7pp)
   Succinate [cytosol] + Citrate [periplasm] => Citrate [cytosol] + Succinate [periplasm]
   Genes: WP_084575537.1

132. CITt kt (CITt_kt)
   Citrate [periplasm] + H+ [periplasm] => Citrate [cytosol] + H+ [cytosol]
   Genes: WP_084575963.1

133. D-carnitine outward transport (H+ antiport) (CRNDt2rpp)
   D-Carnitine [periplasm] + H+ [periplasm] <=> D-Carnitine [cytosol] + H+ [cytosol]

134. L-carnitine/D-carnitine antiporter (periplasm) (CRNt8pp)
   D-Carnitine [cytosol] + L-Carnitine [periplasm] => L-Carnitine [cytosol] + D-Carnitine [periplasm]
   Genes: WP_084573746.1

135. L-cysteine uptake via ABC system (periplasm) (CYSabcpp), EC 3.6.3.21
   ATP [cytosol] + H2O [cytosol] + L-Cysteine [periplasm] => ADP [cytosol] + L-Cysteine [cytosol] + H+ [cytosol] + Phosphate [cytosol]
   Genes: WP_084573869.1 and WP_084573870.1 and WP_084573871.1

136. L-cysteine export via facilitated transport (CYStpp)
   L-Cysteine [cytosol] => L-Cysteine [periplasm]
   Genes: WP_084577461.1

137. Iron (II) transport via ABC system (GTP) (periplasm) (FE2Gabcpp)
   GTP [cytosol] + H2O [cytosol] + Fe2+ [periplasm] => Fe2+ [cytosol] + GDP [cytosol] + H+ [cytosol] + Phosphate [cytosol]
   Genes: WP_084577668.1

138. Iron(II) transport out via antiport (periplasm) (FE2t4pp)
   Fe2+ [cytosol] + H+ [periplasm] + Potassium [periplasm] => H+ [cytosol] + Potassium [cytosol] + Fe2+ [periplasm]
   Genes: WP_084574424.1 and WP_084574425.1 and WP_084574727.1 and WP_084576064.1

139. Glutathione export via ABC system (cytoplasm to periplasm) (GTHRDabc2pp)
   ATP [cytosol] + Reduced glutathione [cytosol] + H2O [cytosol] => ADP [cytosol] + H+ [cytosol] + Phosphate [cytosol] + Reduced glutathione [periplasm]

140. Reduced glutathione via ABC system (periplasm) (GTHRDabcpp)
   ATP [cytosol] + H2O [cytosol] + Reduced glutathione [periplasm] => ADP [cytosol] + Reduced glutathione [cytosol] + H+ [cytosol] + Phosphate [cytosol]
   Genes: WP_084574732.1 and WP_084574733.1 and WP_084574734.1 and WP_084577952.1

141. Indole transport via proton symport, irreversible (periplasm) (INDOLEt2pp)
   H+ [cytosol] + Indole [cytosol] => H+ [periplasm] + Indole [periplasm]
   Genes: WP_084573631.1 or WP_084575972.1 or (WP_084573631.1 and WP_084575971.1) or (WP_084573630.1 and WP_084573631.1 and WP_084573632.1) or (WP_084573630.1 and WP_084573631.1 and WP_084573844.1) or (WP_084573630.1 and WP_084573631.1 and WP_084575971.1)

142. Indole transport via proton symport, reversible (periplasm) (INDOLEt2rpp)
   H+ [periplasm] + Indole [periplasm] <=> H+ [cytosol] + Indole [cytosol]

143. L-lysine transport via ABC system (periplasm) (LYSabcpp), EC 3.6.3.21
   ATP [cytosol] + H2O [cytosol] + L-Lysine [periplasm] => ADP [cytosol] + H+ [cytosol] + L-Lysine [cytosol] + Phosphate [cytosol]
   Genes: WP_084574152.1 and WP_084574154.1

144. L-lysine transport out via proton antiport (cytoplasm to periplasm) (LYSt3pp)
   L-Lysine [cytosol] + H+ [periplasm] => H+ [cytosol] + L-Lysine [periplasm]
   Genes: WP_084576408.1

145. L-lysine transport in via proton symport (periplasm) (LYSt2pp)
   H+ [periplasm] + L-Lysine [periplasm] => H+ [cytosol] + L-Lysine [cytosol]
   Genes: WP_084577452.1

146. L-threonine transport via ABC system (periplasm) (THRabcpp)
   ATP [cytosol] + H2O [cytosol] + L-Threonine [periplasm] => ADP [cytosol] + H+ [cytosol] + Phosphate [cytosol] + L-Threonine [cytosol]
   Genes: (WP_084575978.1 and WP_084576709.1 and WP_084578509.1 and WP_084578511.1 and WP_084578513.1) or (WP_084575978.1 and WP_084578139.1 and WP_084578509.1 and WP_084578511.1 and WP_084578513.1)

147. L-threonine efflux transport via proton antiport (periplasm) (THRt2pp)
   L-Threonine [cytosol] + H+ [periplasm] => H+ [cytosol] + L-Threonine [periplasm]
   Genes: WP_084573827.1

Genes: WP_084574613.1, WP_084574818.1, WP_084575243.1, WP_084575595.1, WP_084574791.1, WP_084574882.1, WP_084576766.1, WP_084577461.1, WP_084576012.1, WP_084577351.1, WP_084573911.1, WP_084577893.1, WP_084577894.1, WP_084577895.1, WP_084577896.1, WP_084574492.1, WP_084574152.1, WP_084574154.1, WP_084578162.1, WP_084578013.1, WP_084578419.1, WP_084578420.1, WP_084578421.1, WP_084577480.1, WP_084574424.1, WP_084574425.1, WP_084574727.1, WP_084576064.1, WP_084578091.1, WP_084575537.1, WP_084575963.1, WP_084573746.1, WP_084573568.1, WP_084573569.1, WP_084573570.1, WP_084573571.1, WP_084573873.1, WP_084576101.1, WP_084576246.1, WP_084573869.1, WP_084573870.1, WP_084573871.1, WP_084577804.1, WP_084575924.1, WP_084577668.1, WP_084574898.1, WP_084575502.1, WP_084576944.1, WP_084573688.1, WP_084574526.1, WP_084574151.1, WP_084574025.1, WP_084577029.1, WP_084574732.1, WP_084574733.1, WP_084574734.1, WP_084577952.1, WP_084574690.1, WP_084573833.1, WP_084575978.1, WP_084576709.1, WP_084578509.1, WP_084578511.1, WP_084578513.1, WP_084578139.1, WP_084573631.1, WP_084575972.1, WP_084575971.1, WP_084573630.1, WP_084573632.1, WP_084573844.1, WP_084574030.1, WP_084577035.1, WP_084577452.1, WP_084576408.1, WP_084573947.1, WP_084576102.1, WP_084575189.1, WP_084575192.1, WP_084575193.1, WP_084577879.1, WP_084574269.1, WP_084573872.1, WP_084574363.1, WP_084576503.1, WP_084573624.1, WP_084578540.1, WP_084578541.1, WP_084578542.1, WP_084578543.1, WP_084573827.1, WP_084576024.1, WP_084578286.1